Organism: Citrus clementina

Inferred computationally, by protein orthology, from the curated rice pathway; names of forms and residue numbers follow that pathway's proteins.

Steps, following the curated links (steps without a link are placed after those that make their inputs):

(1) 4,4-dimethyl-5alpha-cholesta-8-en-3-beta-ol+O2+NAD(P)H->4alpha-hydroxymethyl-4beta-methyl-5alpha-cholesta-8-en-3beta-ol+H2O+NAD(P)+
4,4-dimethyl-5alpha-cholesta-8-en-3-beta-ol + O2 + NAD(P)H => 4alpha-hydroxymethyl-4beta-methyl-5alpha-cholesta-8-en-3beta-ol + H2O + NAD(P)+
Location: cytosol
Catalysed by: LOC18034677, C-4 methylsterol oxidase activity (EC 1.14.18.9)
Where:
  NAD(P)H = any of NADH, NADPH
  NAD(P)+ = any of NAD+, NADP+
Followed by: step 2

(2) 4alpha-hydroxymethyl-4beta-methyl-5alpha-cholesta-8-en-3beta-ol+O2+NAD(P)H->4alpha-formyl-4beta-methyl-5alpha-cholesta-8-en-3beta-ol+H2O+NAD(P)+
4alpha-hydroxymethyl-4beta-methyl-5alpha-cholesta-8-en-3beta-ol + O2 + NAD(P)H => 4alpha-formyl-4beta-methyl-5alpha-cholesta-8-en-3beta-ol + H2O + NAD(P)+
Location: cytosol
Catalysed by: LOC18034677, C-4 methylsterol oxidase activity (EC 1.14.18.9)
Followed by: step 3

(3) 4alpha-formyl-4beta-methyl-5alpha-cholesta-8-en-3beta-ol+O2+NAD(P)H->4alpha-carboxy-4beta-methyl-5alpha-cholesta-8-en-3beta-ol+H2O+NAD(P)+
4alpha-formyl-4beta-methyl-5alpha-cholesta-8-en-3beta-ol + O2 + NAD(P)H => 4alpha-carboxy-4beta-methyl-5alpha-cholesta-8-en-3beta-ol + H2O + NAD(P)+
Location: cytosol
Catalysed by: LOC18034677, C-4 methylsterol oxidase activity (EC 1.14.18.9)

(4) 4alpha-methyl-cholesta-8-enol+O2+NAD(P)H->4alpha-hydroxymethyl-5alpha-cholesta-8-en-3beta-ol+H2O+NAD(P)+
4alpha-methyl-cholesta-8-enol + O2 + NAD(P)H => 4alpha-hydroxymethyl-5alpha-cholesta-8-en-3beta-ol + H2O + NAD(P)+
Location: cytosol
Catalysed by: LOC18034677, C-4 methylsterol oxidase activity (EC 1.14.18.9)
Followed by: step 5

(5) 4alpha-hydroxymethyl-5alpha-cholesta-8-en-3beta-ol+O2+NAD(P)H->4alpha-formyl-5alpha-cholesta-8-en-3beta-ol+H2O+NAD(P)+
4alpha-hydroxymethyl-5alpha-cholesta-8-en-3beta-ol + O2 + NAD(P)H => 4alpha-formyl-5alpha-cholesta-8-en-3beta-ol + H2O + NAD(P)+
Location: cytosol
Catalysed by: LOC18034677, C-4 methylsterol oxidase activity (EC 1.14.18.9)
Followed by: step 6

(6) 4alpha-formyl-5alpha-cholesta-8-en-3beta-ol+O2+NAD(P)H->4alpha-carboxy-5alpha-cholesta-8-en-3beta-ol+H2O+NAD(P)+
4alpha-formyl-5alpha-cholesta-8-en-3beta-ol + O2 + NAD(P)H => 4alpha-carboxy-5alpha-cholesta-8-en-3beta-ol + H2O + NAD(P)+
Location: cytosol
Catalysed by: LOC18034677, C-4 methylsterol oxidase activity (EC 1.14.18.9)

(7) Farnesyl-diphosphate farnesyltransferase
FAPP => PPi + PSQPP
Location: cytosol
Catalysed by: LOC18034962, obsolete farnesyl-diphosphate farnesyltransferase activity (EC 2.5.1.21)
Where:
  FAPP = 2-trans,6-trans-farnesyl diphosphate(3-)
  PSQPP = presqualene diphosphate
Followed by: step 8

(8) presqualene diphosphate+NAD(P)H->squalene+NAD(P)++diphosphate
PSQPP + NAD(P)H => SQNE + NAD(P)+ + PPi
Location: cytosol
Catalysed by: LOC18034962, obsolete farnesyl-diphosphate farnesyltransferase activity (EC 2.5.1.21)
Where:
  SQNE = squalene

(9) zymostenol->lathosterol
ZSOL => lathosterol
Location: cytosol
Catalysed by: Homologues of 3-beta-hydroxysteroid-Delta-isomerase (LOC_OS01G01369.1), cholestenol delta-isomerase activity (EC 5.3.3.5)
Where:
  ZSOL = zymosterol
  lathosterol = 5alpha-cholest-7-en-3beta-ol
  Homologues of 3-beta-hydroxysteroid-Delta-isomerase (LOC_OS01G01369.1) = any of LOC18033723, LOC18031209, LOC18041314, LOC18035569

Participating genes (6): LOC18031209, LOC18033723, LOC18034677, LOC18034962, LOC18035569, LOC18041314

Name of the pathway: Cholesterol biosynthesis II (via 24,25-dihydrolanosterol)
Plant Reactome R-CCL-1119286; GO: obsolete cholesterol biosynthetic process via 24,25-dihydrolanosterol (GO:0033488)

Parent pathway: Fatty acid and lipid metabolism